One subsystem of EMBL GEMs Nocardia higoensis NBRC 100133, a genome-scale metabolic model of Nocardia higoensis NBRC 100133: 3 reactions and 2 genes.
The model file names no subsystems; reactions are grouped by the subsystem or pathway that their identifiers have in BiGG, VMH, KEGG or MetaCyc, so a group may be only a fragment of its pathway.

1. DCMP deaminase, EC 3.5.4.12
   DCMP + H+ + H2O ⇌ DUMP + Ammonium  (cytosol)
   Genes: WP_040796715.1

2. DCTP deaminase, EC 3.5.4.13
   CTP + H+ + H2O → Ammonium + UTP  (cytosol)
   Genes: WP_040799466.1

3. Pyrimidine-nucleoside phosphorylase (cytosine), EC 2.4.2.2
   Cytosine + Alpha-D-Ribose 1-phosphate → Cytidine + Phosphate  (cytosol)

Subsystem: Pyrimidine metabolism